Tricarboxylic acid cycle in Amycolatopsis rhizosphaerae

Class: Carbohydrate metabolism. Proteins placed by automatic annotation (unreviewed entries).

Sub-pathway: isocitrate from oxaloacetate
Step 1 of 2: citrate synthase (unknown stereospecificity) (EC 2.3.3.16); citrate (Si)-synthase (EC 2.3.3.1). Genes: FNH05_06815 (A0A558DA09)
  oxaloacetate + acetyl-CoA + H2O = citrate + CoA + H(+) [RHEA:16845]
Step 2 of 2: aconitate hydratase (EC 4.2.1.3). Genes: acnA (FNH05_10735, A0A558CZE3)
  citrate = D-threo-isocitrate [RHEA:10336]

Sub-pathway: succinyl-CoA from 2-oxoglutarate (dehydrogenase route)
Step 1 of 1: dihydrolipoyllysine-residue succinyltransferase (EC 2.3.1.61); oxoglutarate dehydrogenase (succinyl-transferring) (EC 1.2.4.2). Genes: FNH05_30995 (A0A558ASA7)
  N(6)-[(R)-dihydrolipoyl]-L-lysyl-[protein] + succinyl-CoA = N(6)-[(R)-S(8)-succinyldihydrolipoyl]-L-lysyl-[protein] + CoA [RHEA:15213]
  N(6)-[(R)-lipoyl]-L-lysyl-[protein] + 2-oxoglutarate + H(+) = N(6)-[(R)-S(8)-succinyldihydrolipoyl]-L-lysyl-[protein] + CO2 [RHEA:12188]

Sub-pathway: succinate from succinyl-CoA (ligase route)
Step 1 of 1: succinate--CoA ligase (ADP-forming) (EC 6.2.1.5); succinate--CoA ligase (GDP-forming) (EC 6.2.1.4). Genes: sucC (FNH05_25090, A0A558BKW4), sucD (FNH05_25085, A0A558BKX5)
  succinate + ATP + CoA = succinyl-CoA + ADP + phosphate [RHEA:17661]
  GTP + succinate + CoA = succinyl-CoA + GDP + phosphate [RHEA:22120]

Sub-pathway: fumarate from succinate (eukaryal route)
Step 1 of 1: succinate dehydrogenase (EC 1.3.5.1). Genes: FNH05_02260 (A0A558DL73)
  a quinone + succinate = fumarate + a quinol [RHEA:40523]

Sub-pathway: (S)-malate from fumarate
Step 1 of 1: fumarate hydratase (EC 4.2.1.2). Genes: fumC (FNH05_07200, A0A558D9C6), fumC (FNH05_05555, A0A558DE79)
  (S)-malate = fumarate + H2O [RHEA:12460]

Not placed at a step:
Other members. Genes: FNH05_36820 (A0A557ZVK0), FNH05_32025 (A0A558ANE6), acnA (FNH05_22880, A0A558C037), FNH05_17635 (A0A558CJB2), FNH05_07270 (A0A558D9A6)
